Regulation of leaf development

Organism: Leersia perrieri
Source: Plant Reactome R-LPE-9627657; GO: leaf development (GO:0048366)

Inferred computationally, by protein orthology, from the curated rice pathway; names of forms and residue numbers follow that pathway's proteins.

Parent pathway: Vegetative structure development
Sub-pathways:
- Trans-zeatin biosynthesis

Participating genes (sub-pathways included) (1): LPERR09G06680